One subsystem of EMBL GEMs Mycobacterium gordonae DSM 44160, a genome-scale metabolic model of Mycobacterium gordonae DSM 44160: 34 reactions and 31 genes.
The model file names no subsystems; reactions are grouped by the subsystem or pathway that their identifiers have in BiGG, VMH, KEGG or MetaCyc, so a group may be only a fragment of its pathway.

1. Acetylornithine deacetylase, EC 3.5.1.16
   N2-Acetyl-L-ornithine + H2O -> Acetate + Ornithine  (cytosol)
   Genes: WP_065132520.1

2. Ornithine carbamoyltransferase, EC 2.1.3.3
   Carbamoyl phosphate + Ornithine <-> L-Citrulline + H+ + Phosphate  (cytosol)
   Genes: WP_069432927.1

3. Argininosuccinate synthase, EC 6.3.4.5
   L-Aspartate + ATP + L-Citrulline -> AMP + N(omega)-(L-Arginino)succinate + H+ + Diphosphate  (cytosol)
   Genes: WP_065134480.1

4. Argininosuccinate lyase, EC 4.3.2.1
   N(omega)-(L-Arginino)succinate <-> L-Arginine + Fumarate  (cytosol)
   Genes: WP_065134481.1

5. Arginine decarboxylase, EC 4.1.1.19
   L-Arginine + H+ -> Agmatine + CO2  (cytosol)
   Genes: WP_065136039.1 or WP_069432687.1

6. Agmatinase, EC 3.5.3.11
   Agmatine + H2O -> Putrescine + Urea  (cytosol)

7. Putrescine Transaminase, EC 2.6.1.82
   2-Oxoglutarate + Putrescine -> 4-Aminobutanal + L-Glutamate  (cytosol)

8. Aminobutyraldehyde dehydrogenase, EC 1.2.1.3
   4-Aminobutanal + H2O + NAD+ -> 4-Aminobutanoate + 2 H+ + NADH  (cytosol)
   Genes: WP_065137575.1

9. 4-aminobutyrate transaminase, EC 2.6.1.19
   4-Aminobutanoate + 2-Oxoglutarate -> L-Glutamate + Succinic semialdehyde  (cytosol)
   Genes: WP_065132327.1

10. N-acetylglutamate synthase, EC 2.3.1.1
   Acetyl-CoA + L-Glutamate -> N-Acetyl-L-glutamate + CoA + H+  (cytosol)
   Genes: WP_065133066.1 or WP_069435469.1

11. Acetylglutamate kinase, EC 2.7.2.8
   N-Acetyl-L-glutamate + ATP -> N-Acetyl-L-glutamyl 5-phosphate + ADP  (cytosol)
   Genes: WP_065134477.1

12. N-acetyl-g-glutamyl-phosphate reductase, EC 1.2.1.38
   N-Acetyl-L-glutamate 5-semialdehyde + NADP+ + Phosphate <-> N-Acetyl-L-glutamyl 5-phosphate + H+ + NADPH  (cytosol)
   Genes: WP_069435468.1

13. Acetylornithine transaminase, EC 2.6.1.11
   N2-Acetyl-L-ornithine + 2-Oxoglutarate <-> N-Acetyl-L-glutamate 5-semialdehyde + L-Glutamate  (cytosol)
   Genes: WP_065134478.1

14. N-acetylornithine deacetylase
   N-Acetyl-L-glutamate 5-semialdehyde + H2O -> Acetate + L-Glutamate 5-semialdehyde  (cytosol)
   Genes: WP_065132520.1

15. L-glutamate 5-semialdehyde dehydratase (spontaneous)
   L-Glutamate 5-semialdehyde -> 1-Pyrroline-5-carboxylate + H+ + H2O  (cytosol)
   Genes: none (spontaneous)

16. 1-pyrroline-5-carboxylate dehydrogenase, EC 1.5.1.12
   1-Pyrroline-5-carboxylate + 2 H2O + NAD+ -> L-Glutamate + H+ + NADH  (cytosol)
   Genes: WP_069434825.1

17. Glutamate 5-kinase, EC 2.7.2.11
   ATP + L-Glutamate -> ADP + L-Glutamate 5-phosphate  (cytosol)
   Genes: WP_065133818.1

18. Glutamate-5-semialdehyde dehydrogenase, EC 1.2.1.41
   L-Glutamate 5-phosphate + H+ + NADPH -> L-Glutamate 5-semialdehyde + NADP+ + Phosphate  (cytosol)
   Genes: WP_065133808.1

19. Glutamate 5 semialdehyde dehydrogenase, EC 1.2.1.41
   L-Glutamate 5-phosphate + H+ + NADH -> L-Glutamate 5-semialdehyde + NAD+ + Phosphate  (cytosol)
   Genes: WP_065133808.1

20. 2-keto-4-methylthiobutyrate transamination, EC 2.6.1.5, 2.6.1.57
   L-Glutamate + 2-keto-4-methylthiobutyrate -> 2-Oxoglutarate + L-Methionine  (cytosol)
   Genes: WP_065135635.1

21. Ornithine transaminase, EC 2.6.1.13
   2-Oxoglutarate + Ornithine -> L-Glutamate + L-Glutamate 5-semialdehyde  (cytosol)
   Genes: WP_069433128.1

22. Pyrroline-5-carboxylate reductase, EC 1.5.1.2
   1-Pyrroline-5-carboxylate + 2 H+ + NADPH -> NADP+ + L-Proline  (cytosol)
   Genes: WP_065135429.1

23. Proline dehydrogenase, EC 1.5.99.8
   FAD + L-Proline -> 1-Pyrroline-5-carboxylate + FADH2 + H+  (cytosol)
   Genes: WP_069434824.1

24. Pyrroline-5-carboxylate reductase(nadh), EC 1.5.99.8
   1-Pyrroline-5-carboxylate + 2 H+ + NADH -> NAD+ + L-Proline  (cytosol)
   Genes: WP_065135429.1

25. Succinate-semialdehyde dehydrogenase (NAD), EC 1.2.1.24
   H2O + NAD+ + Succinic semialdehyde -> 2 H+ + NADH + Succinate  (cytosol)
   Genes: WP_065134937.1 or WP_069433471.1 or (WP_069432862.1 and WP_069434529.1)

26. Succinate-semialdehyde dehydrogenase (NADP), EC 1.2.1.79
   H2O + NADP+ + Succinic semialdehyde -> 2 H+ + NADPH + Succinate  (cytosol)
   Genes: WP_069432862.1 or WP_069433471.1 or WP_069434529.1 or WP_069434869.1 or WP_082986832.1 or (WP_069432862.1 and WP_069434529.1)

27. Spermidine synthase, EC 2.5.1.16
   S-Adenosylmethioninamine + Putrescine -> 5-Methylthioadenosine + H+ + Spermidine  (cytosol)
   Genes: WP_069435371.1

28. 5  methylthioadenosine phosphorylase, EC 2.4.2.28
   5-Methylthioadenosine + Phosphate -> Adenine + 5-Methylthio-5-deoxy-D-ribose 1-phosphate  (cytosol)
   Genes: WP_069433488.1

29. 5-methylthioribose-1-phosphate isomerase, EC 5.3.1.23
   5-Methylthio-5-deoxy-D-ribose 1-phosphate <-> 5-Methylthio-5-deoxy-D-ribulose 1-phosphate  (cytosol)
   Genes: WP_065132143.1

30. 5-Methylthio-5-deoxy-D-ribulose 1-phosphate dehydratase, EC 4.2.1.109
   5-Methylthio-5-deoxy-D-ribulose 1-phosphate -> H2O + 2,3-diketo-5-methylthio-1-phosphopentane  (cytosol)

31. 2 3 diketo 5 methylthio 1 phosphopentane degradation reaction
   3 H2O + 2,3-diketo-5-methylthio-1-phosphopentane -> Formate + 6 H+ + Phosphate + 2-keto-4-methylthiobutyrate  (cytosol)

32. Ornithine Decarboxylase, EC 4.1.1.17
   H+ + Ornithine -> CO2 + Putrescine  (cytosol)
   Genes: WP_069432687.1 or WP_069433403.1

33. Adenosylmethionine decarboxylase, EC 4.1.1.50
   S-Adenosyl-L-methionine + H+ -> S-Adenosylmethioninamine + CO2  (cytosol)

34. Carbamoyl-phosphate synthase (glutamine-hydrolysing), EC 6.3.5.5
   2 ATP + L-Glutamine + H2O + Bicarbonate -> 2 ADP + Carbamoyl phosphate + L-Glutamate + 2 H+ + Phosphate  (cytosol)
   Genes: WP_065136053.1

Subsystem: Arginine and proline metabolism